# maker-scaffold5198-snap-gene-0.9 targets (part 1 of 3)

Organism: Eragrostis tef
Source: PlantRegMap
Method: promoter scan with the factor's binding motif, no further support

Genes with the motif in their promoter (1688):
augustus_masked-scaffold6631-abinit-gene-1.0, maker-scaffold372-snap-gene-2.39, maker-scaffold15753-snap-gene-0.20, snap_masked-scaffold6023-abinit-gene-0.28, maker-scaffold845-augustus-gene-0.10, maker-scaffold8964-snap-gene-0.38, snap_masked-scaffold781-abinit-gene-3.30, maker-scaffold8603-snap-gene-0.34, snap_masked-scaffold1523-abinit-gene-3.30, maker-scaffold7363-augustus-gene-0.32, maker-scaffold1459-augustus-gene-0.39, maker-scaffold324-augustus-gene-1.29, maker-scaffold11886-augustus-gene-0.9, maker-scaffold2973-augustus-gene-0.10, maker-scaffold5712-snap-gene-1.37, maker-scaffold3420-augustus-gene-0.36, augustus_masked-scaffold3715-abinit-gene-0.8, maker-scaffold8847-snap-gene-0.24, maker-scaffold610-snap-gene-2.62, maker-scaffold738-augustus-gene-3.40, maker-scaffold2914-snap-gene-1.62, maker-scaffold7018-snap-gene-0.51, maker-scaffold1201-augustus-gene-1.28, maker-scaffold4278-augustus-gene-1.47, snap_masked-scaffold456-abinit-gene-1.23,
maker-scaffold3842-snap-gene-0.42, maker-scaffold2153-snap-gene-0.27, maker-scaffold7292-augustus-gene-0.27, maker-scaffold2547-augustus-gene-0.26, maker-scaffold5807-augustus-gene-0.30, maker-scaffold786-augustus-gene-2.19, maker-scaffold1146-augustus-gene-0.32, maker-scaffold137-augustus-gene-0.31, maker-scaffold3639-snap-gene-0.36, maker-scaffold11065-snap-gene-0.18, maker-scaffold3548-augustus-gene-1.43, maker-scaffold958-augustus-gene-0.42, maker-scaffold4555-snap-gene-0.37, maker-scaffold9064-augustus-gene-1.25, maker-scaffold11055-augustus-gene-0.36, maker-scaffold5564-snap-gene-0.13, maker-scaffold3047-snap-gene-0.41, maker-scaffold2560-snap-gene-0.7, maker-scaffold7662-augustus-gene-0.37, maker-scaffold5353-snap-gene-1.33, maker-scaffold4117-snap-gene-0.49, maker-scaffold9775-snap-gene-0.41, snap_masked-scaffold6769-abinit-gene-0.20, maker-scaffold8108-augustus-gene-0.7, maker-scaffold5062-augustus-gene-1.20,
maker-scaffold9828-augustus-gene-0.9, maker-scaffold4359-augustus-gene-0.23, snap_masked-scaffold4106-abinit-gene-0.18, augustus_masked-scaffold2112-abinit-gene-2.5, maker-scaffold3702-snap-gene-0.37, maker-scaffold3701-augustus-gene-0.39, maker-scaffold12876-snap-gene-0.27, maker-scaffold572-snap-gene-0.20, maker-scaffold219-augustus-gene-1.35, maker-scaffold2355-snap-gene-0.29, snap_masked-scaffold2700-abinit-gene-0.19, augustus_masked-scaffold2444-abinit-gene-0.3, maker-scaffold931-augustus-gene-1.22, maker-scaffold2403-snap-gene-0.49, snap_masked-scaffold1215-abinit-gene-0.27, maker-scaffold3287-augustus-gene-0.31, maker-scaffold4654-augustus-gene-1.11, augustus_masked-scaffold1822-abinit-gene-1.5, augustus_masked-scaffold386-abinit-gene-0.2, maker-scaffold2662-snap-gene-0.39, augustus_masked-scaffold3794-abinit-gene-0.1, maker-scaffold190-snap-gene-2.38, maker-scaffold2695-snap-gene-0.39, maker-scaffold203-snap-gene-1.33, snap_masked-scaffold8478-abinit-gene-0.29,
maker-scaffold570-snap-gene-0.35, maker-scaffold5751-augustus-gene-1.17, maker-scaffold11926-augustus-gene-0.26, maker-scaffold5159-snap-gene-1.47, augustus_masked-scaffold654-abinit-gene-0.6, maker-scaffold2724-snap-gene-0.54, maker-scaffold9955-augustus-gene-0.24, maker-scaffold3006-augustus-gene-0.18, maker-scaffold1098-snap-gene-2.50, maker-scaffold6137-snap-gene-0.32, maker-scaffold7178-snap-gene-0.22, maker-scaffold3041-snap-gene-0.5, augustus_masked-scaffold3846-abinit-gene-0.0, maker-scaffold3240-augustus-gene-0.28, maker-scaffold5644-augustus-gene-0.34, maker-scaffold2585-augustus-gene-0.36, snap_masked-scaffold8123-abinit-gene-0.24, maker-scaffold3705-snap-gene-1.60, maker-scaffold2615-snap-gene-3.65, maker-scaffold2199-augustus-gene-0.31, maker-scaffold879-augustus-gene-0.23, maker-scaffold3397-snap-gene-0.32, maker-scaffold12265-augustus-gene-0.9, maker-scaffold1346-augustus-gene-1.46, maker-scaffold2444-snap-gene-1.48,
maker-scaffold1820-augustus-gene-0.39, maker-scaffold14729-snap-gene-0.17, maker-scaffold1630-snap-gene-1.27, maker-scaffold7591-snap-gene-0.40, maker-scaffold2306-augustus-gene-0.20, maker-scaffold5761-augustus-gene-1.15, maker-scaffold2288-augustus-gene-0.18, maker-scaffold6183-snap-gene-0.20, maker-scaffold2388-augustus-gene-0.4, maker-scaffold8713-snap-gene-0.31, maker-scaffold926-augustus-gene-0.33, maker-scaffold4636-augustus-gene-0.20, augustus_masked-scaffold1425-abinit-gene-0.2, snap_masked-scaffold3323-abinit-gene-0.18, maker-scaffold1524-augustus-gene-0.33, maker-scaffold1996-snap-gene-0.29, maker-scaffold4324-snap-gene-0.32, maker-scaffold14295-augustus-gene-0.9, maker-scaffold4116-snap-gene-0.37, snap_masked-scaffold7596-abinit-gene-0.7, maker-scaffold12064-snap-gene-0.18, maker-scaffold21951-augustus-gene-0.1, maker-scaffold6974-augustus-gene-0.15, snap_masked-scaffold14423-abinit-gene-0.4, maker-scaffold1098-augustus-gene-0.26,
maker-scaffold5754-augustus-gene-0.21, maker-scaffold143-snap-gene-0.24, maker-scaffold500-snap-gene-0.46, maker-scaffold3633-augustus-gene-0.11, maker-scaffold766-snap-gene-0.52, maker-scaffold3280-augustus-gene-1.30, maker-scaffold135-snap-gene-1.50, maker-scaffold2244-augustus-gene-2.25, snap_masked-scaffold6974-abinit-gene-0.7, maker-scaffold404-augustus-gene-1.25, maker-scaffold2914-snap-gene-2.35, augustus_masked-scaffold712-abinit-gene-0.3, augustus_masked-scaffold4687-abinit-gene-1.13, maker-scaffold5937-augustus-gene-0.20, augustus_masked-scaffold5734-abinit-gene-0.1, maker-scaffold6311-augustus-gene-0.31, maker-scaffold9623-augustus-gene-0.28, maker-scaffold1520-augustus-gene-0.13, maker-scaffold12963-augustus-gene-0.20, maker-scaffold1579-augustus-gene-0.32, augustus_masked-scaffold2088-abinit-gene-0.4, maker-scaffold426-augustus-gene-1.34, maker-scaffold2910-snap-gene-1.54, maker-scaffold3488-snap-gene-0.38, maker-scaffold2251-snap-gene-0.28,
maker-scaffold2678-snap-gene-0.40, augustus_masked-scaffold16082-abinit-gene-0.2, maker-scaffold389-augustus-gene-2.40, maker-scaffold2905-augustus-gene-0.33, maker-scaffold836-snap-gene-1.14, maker-scaffold954-augustus-gene-0.45, snap_masked-scaffold2192-abinit-gene-2.15, maker-scaffold3215-snap-gene-0.35, maker-scaffold385-augustus-gene-1.9, maker-scaffold1456-augustus-gene-2.30, maker-scaffold3360-snap-gene-0.27, augustus_masked-scaffold9869-abinit-gene-0.7, maker-scaffold10041-augustus-gene-0.21, maker-scaffold5328-snap-gene-0.13, snap_masked-scaffold13328-abinit-gene-0.1, maker-scaffold181-snap-gene-3.40, snap_masked-scaffold762-abinit-gene-3.16, snap_masked-scaffold1355-abinit-gene-0.16, maker-scaffold9734-augustus-gene-0.9, maker-scaffold944-augustus-gene-1.37, maker-scaffold324-snap-gene-0.40, maker-scaffold8541-augustus-gene-0.10, maker-scaffold387-snap-gene-0.43, maker-scaffold6217-snap-gene-0.25, maker-scaffold7292-snap-gene-0.34,
maker-scaffold1979-augustus-gene-0.30, augustus_masked-scaffold4058-abinit-gene-0.7, maker-scaffold2617-augustus-gene-0.42, maker-scaffold11836-augustus-gene-0.37, maker-scaffold7613-snap-gene-0.49, maker-scaffold8601-augustus-gene-0.36, maker-scaffold1083-augustus-gene-1.36, maker-scaffold9839-augustus-gene-0.27, maker-scaffold5926-augustus-gene-0.34, maker-scaffold4608-snap-gene-1.45, maker-scaffold5486-augustus-gene-2.56, augustus_masked-scaffold5851-abinit-gene-1.0, maker-scaffold1534-augustus-gene-0.13, maker-scaffold2550-snap-gene-0.44, maker-scaffold647-snap-gene-2.48, maker-scaffold368-snap-gene-1.42, maker-scaffold2890-augustus-gene-0.31, maker-scaffold1892-augustus-gene-2.10, maker-scaffold8670-augustus-gene-0.12, maker-scaffold2462-augustus-gene-0.28, maker-scaffold6647-augustus-gene-0.51, augustus_masked-scaffold8268-abinit-gene-0.4, maker-scaffold581-augustus-gene-0.9, maker-scaffold683-augustus-gene-0.47, augustus_masked-C8358917-abinit-gene-0.0,
maker-scaffold7662-augustus-gene-0.31, maker-scaffold12960-augustus-gene-0.8, snap_masked-scaffold3651-abinit-gene-1.4, snap_masked-scaffold4012-abinit-gene-0.28, maker-scaffold9119-augustus-gene-0.40, maker-scaffold683-augustus-gene-0.46, snap_masked-scaffold14128-abinit-gene-0.1, maker-scaffold1906-snap-gene-2.49, maker-scaffold5160-augustus-gene-0.29, maker-scaffold678-snap-gene-0.18, maker-scaffold20-augustus-gene-1.50, maker-scaffold3711-augustus-gene-1.12, maker-scaffold3333-augustus-gene-1.32, augustus_masked-scaffold354-abinit-gene-0.4, maker-scaffold5538-snap-gene-0.35, maker-scaffold4441-augustus-gene-0.29, maker-scaffold806-augustus-gene-1.33, snap_masked-scaffold2131-abinit-gene-0.13, maker-scaffold4159-snap-gene-0.21, maker-scaffold10250-augustus-gene-0.39, maker-scaffold1056-snap-gene-0.47, maker-scaffold10333-augustus-gene-0.3, maker-scaffold11477-augustus-gene-0.14, maker-scaffold2229-snap-gene-1.37, maker-scaffold6383-augustus-gene-1.40,
snap_masked-scaffold3560-abinit-gene-0.24, maker-scaffold5789-snap-gene-0.38, maker-scaffold2852-snap-gene-0.24, maker-scaffold3973-augustus-gene-1.35, snap_masked-scaffold2641-abinit-gene-1.19, maker-scaffold2345-snap-gene-1.34, maker-scaffold645-augustus-gene-0.32, maker-scaffold533-snap-gene-1.28, augustus_masked-scaffold1327-abinit-gene-4.6, maker-scaffold1039-snap-gene-0.50, maker-scaffold2136-snap-gene-0.35, maker-scaffold4100-augustus-gene-0.24, maker-scaffold2578-augustus-gene-1.27, maker-scaffold5040-augustus-gene-0.26, maker-scaffold3244-augustus-gene-0.27, snap_masked-scaffold560-abinit-gene-0.9, augustus_masked-scaffold1152-abinit-gene-2.10, maker-scaffold7613-augustus-gene-0.37, maker-scaffold5892-augustus-gene-0.18, maker-scaffold1004-snap-gene-0.46, maker-scaffold9505-augustus-gene-0.26, maker-scaffold404-snap-gene-5.52, snap_masked-scaffold906-abinit-gene-1.12, maker-scaffold1208-augustus-gene-0.35, maker-scaffold6306-augustus-gene-0.37,
maker-scaffold4314-snap-gene-3.36, maker-scaffold2452-snap-gene-2.32, maker-scaffold3982-augustus-gene-0.23, snap_masked-scaffold2891-abinit-gene-1.17, maker-scaffold1915-augustus-gene-0.30, maker-scaffold2088-augustus-gene-0.28, maker-scaffold5700-snap-gene-0.22, maker-scaffold3368-snap-gene-2.21, maker-scaffold3750-augustus-gene-0.7, snap_masked-scaffold9879-abinit-gene-0.9, maker-scaffold3206-snap-gene-0.20, augustus_masked-scaffold8580-abinit-gene-0.2, augustus_masked-scaffold11836-abinit-gene-0.0, snap_masked-scaffold1860-abinit-gene-0.18, maker-scaffold1244-augustus-gene-0.13, maker-scaffold3765-snap-gene-0.45, snap_masked-scaffold5565-abinit-gene-0.24, maker-scaffold816-snap-gene-1.58, maker-scaffold598-augustus-gene-0.35, snap_masked-scaffold12217-abinit-gene-0.3, maker-scaffold3973-augustus-gene-0.35, snap_masked-scaffold4293-abinit-gene-0.17, maker-scaffold1669-snap-gene-0.27, snap_masked-scaffold2744-abinit-gene-0.8, maker-scaffold2130-augustus-gene-0.27,
maker-scaffold16115-augustus-gene-0.9, maker-scaffold11489-augustus-gene-0.10, augustus_masked-scaffold9786-abinit-gene-0.1, augustus_masked-scaffold8775-abinit-gene-0.4, maker-scaffold2290-snap-gene-1.27, maker-scaffold4253-augustus-gene-0.32, maker-scaffold5492-snap-gene-0.40, maker-scaffold209-augustus-gene-1.22, maker-scaffold2498-augustus-gene-0.40, snap_masked-scaffold1658-abinit-gene-0.18, maker-scaffold269-snap-gene-0.49, maker-scaffold1068-snap-gene-0.35, maker-scaffold1039-snap-gene-3.61, maker-scaffold15-snap-gene-1.46, maker-scaffold3795-augustus-gene-0.28, augustus_masked-scaffold3550-abinit-gene-3.1, maker-scaffold5780-augustus-gene-0.36, augustus_masked-scaffold3095-abinit-gene-1.4, maker-scaffold252-augustus-gene-0.31, maker-scaffold9516-augustus-gene-0.46, augustus_masked-scaffold5335-abinit-gene-0.5, maker-scaffold80-augustus-gene-0.31, maker-scaffold460-augustus-gene-1.34, augustus_masked-scaffold2855-abinit-gene-0.9, maker-scaffold315-snap-gene-1.50,
maker-scaffold3368-snap-gene-1.39, maker-scaffold105-augustus-gene-4.48, maker-scaffold458-augustus-gene-1.39, maker-scaffold4367-augustus-gene-0.16, maker-scaffold3512-snap-gene-0.36, maker-scaffold17-augustus-gene-1.38, maker-scaffold1994-augustus-gene-1.38, maker-scaffold9162-augustus-gene-0.47, maker-scaffold5477-augustus-gene-0.31, maker-scaffold6042-snap-gene-0.51, maker-scaffold13588-augustus-gene-0.19, snap_masked-scaffold9162-abinit-gene-0.30, maker-scaffold2153-snap-gene-1.57, maker-scaffold5297-snap-gene-0.55, snap_masked-scaffold7260-abinit-gene-0.14, maker-scaffold304-snap-gene-2.47, snap_masked-scaffold12539-abinit-gene-0.4, maker-scaffold4044-augustus-gene-0.44, maker-scaffold3668-snap-gene-0.27, maker-scaffold3591-snap-gene-1.44, maker-scaffold4053-snap-gene-0.45, maker-scaffold1916-snap-gene-0.57, maker-scaffold803-augustus-gene-1.52, maker-scaffold6108-snap-gene-0.18, maker-scaffold2085-augustus-gene-1.35,
maker-scaffold11011-snap-gene-0.53, maker-scaffold1402-snap-gene-0.50, maker-scaffold90-augustus-gene-1.51, maker-scaffold2580-augustus-gene-0.27, snap_masked-scaffold1345-abinit-gene-0.26, maker-scaffold2574-augustus-gene-0.10, maker-scaffold1066-augustus-gene-0.34, maker-scaffold4359-snap-gene-0.28, maker-scaffold2578-snap-gene-1.34, maker-scaffold2394-augustus-gene-1.33, maker-scaffold1080-snap-gene-0.32, snap_masked-scaffold6238-abinit-gene-0.20, maker-scaffold13703-augustus-gene-0.8, augustus_masked-scaffold346-abinit-gene-3.4, maker-scaffold10268-snap-gene-0.39, maker-scaffold3419-snap-gene-0.45, snap_masked-scaffold1649-abinit-gene-0.6, maker-scaffold839-augustus-gene-2.17, maker-scaffold16-augustus-gene-0.20, augustus_masked-scaffold404-abinit-gene-5.13, maker-scaffold5885-augustus-gene-0.14, maker-scaffold1285-augustus-gene-0.28, maker-scaffold883-snap-gene-0.23, maker-scaffold3926-snap-gene-1.18, maker-scaffold446-augustus-gene-1.14,
maker-scaffold4297-snap-gene-0.34, maker-scaffold3455-augustus-gene-0.33, augustus_masked-scaffold1823-abinit-gene-0.7, maker-scaffold6418-augustus-gene-0.41, augustus_masked-scaffold435-abinit-gene-1.12, maker-scaffold214-augustus-gene-1.38, maker-scaffold4910-snap-gene-1.29, augustus_masked-scaffold628-abinit-gene-1.7, maker-scaffold2575-augustus-gene-0.23, maker-scaffold321-snap-gene-1.40, maker-scaffold1073-augustus-gene-0.35, maker-scaffold4537-augustus-gene-0.25, snap_masked-scaffold1278-abinit-gene-0.22, maker-scaffold929-snap-gene-0.25, maker-scaffold5027-snap-gene-0.12, snap_masked-scaffold7488-abinit-gene-0.13, maker-scaffold1531-augustus-gene-0.11, maker-scaffold3605-augustus-gene-1.33, maker-scaffold7953-snap-gene-1.5, maker-scaffold5205-snap-gene-0.27, maker-scaffold4254-augustus-gene-0.17, maker-C8331245-snap-gene-0.2, maker-scaffold585-snap-gene-1.73, maker-scaffold4027-snap-gene-0.36, maker-scaffold377-augustus-gene-0.19,
maker-scaffold7658-augustus-gene-0.22, maker-scaffold5661-snap-gene-0.9, maker-scaffold2904-augustus-gene-0.44, maker-scaffold13705-augustus-gene-0.10, maker-scaffold3208-snap-gene-0.22, maker-scaffold2214-augustus-gene-0.34, maker-scaffold6892-snap-gene-0.26, augustus_masked-scaffold7458-abinit-gene-0.3, augustus_masked-scaffold10003-abinit-gene-0.1, augustus_masked-scaffold433-abinit-gene-2.11, maker-scaffold3572-snap-gene-0.48, maker-scaffold1327-snap-gene-4.52, maker-scaffold2045-snap-gene-3.60, maker-scaffold1302-augustus-gene-0.27, maker-scaffold1721-snap-gene-0.8, maker-scaffold4519-augustus-gene-0.32, maker-scaffold904-augustus-gene-1.44, maker-scaffold5369-augustus-gene-1.25, snap_masked-scaffold1402-abinit-gene-1.15, maker-scaffold6101-augustus-gene-0.18, augustus_masked-scaffold5565-abinit-gene-0.9, maker-scaffold4760-augustus-gene-0.27, maker-scaffold296-snap-gene-0.42, maker-scaffold11238-augustus-gene-0.8, maker-scaffold5674-snap-gene-0.40,
maker-scaffold2571-augustus-gene-0.29, maker-scaffold3746-snap-gene-0.27, maker-scaffold1067-snap-gene-0.30, maker-scaffold2071-snap-gene-2.46, maker-scaffold1946-snap-gene-1.70, maker-scaffold1756-augustus-gene-0.48, snap_masked-scaffold5205-abinit-gene-0.14, augustus_masked-scaffold1309-abinit-gene-2.13, maker-scaffold2906-snap-gene-0.44, maker-scaffold4440-augustus-gene-0.27, maker-scaffold1156-snap-gene-2.36, maker-scaffold6078-snap-gene-1.44, snap_masked-scaffold8230-abinit-gene-0.4, maker-scaffold304-augustus-gene-3.31, maker-scaffold3150-augustus-gene-0.23, maker-scaffold9543-augustus-gene-0.28, augustus_masked-scaffold9447-abinit-gene-0.1, maker-scaffold7212-snap-gene-0.3, maker-scaffold14670-snap-gene-0.25, maker-scaffold4455-snap-gene-0.26, maker-scaffold8616-augustus-gene-0.14, maker-scaffold2214-augustus-gene-0.35, augustus_masked-scaffold9024-abinit-gene-0.4, maker-scaffold1798-augustus-gene-0.48, augustus_masked-scaffold18-abinit-gene-0.5,
snap_masked-scaffold9501-abinit-gene-0.8, snap_masked-scaffold2205-abinit-gene-1.13, maker-scaffold7847-augustus-gene-0.28, maker-scaffold8538-augustus-gene-0.22, maker-scaffold10605-snap-gene-0.25, maker-scaffold6918-augustus-gene-0.26, augustus_masked-scaffold5237-abinit-gene-0.2, maker-scaffold1508-snap-gene-1.47, maker-scaffold991-augustus-gene-1.23, maker-scaffold1991-augustus-gene-0.11, maker-scaffold5357-snap-gene-0.41, augustus_masked-scaffold1281-abinit-gene-1.0, maker-scaffold10236-snap-gene-0.48, maker-scaffold22239-snap-gene-0.3, maker-scaffold366-snap-gene-0.36, maker-scaffold9457-snap-gene-0.7, snap_masked-scaffold3560-abinit-gene-1.13, maker-scaffold8236-augustus-gene-1.10, maker-scaffold4316-snap-gene-0.31, maker-scaffold1304-augustus-gene-1.48, maker-scaffold7091-augustus-gene-0.31, maker-scaffold2615-snap-gene-3.58, augustus_masked-scaffold11926-abinit-gene-0.0, maker-scaffold822-augustus-gene-0.23, maker-scaffold4207-snap-gene-0.25,
maker-scaffold2476-augustus-gene-0.32, maker-scaffold3078-augustus-gene-1.22, maker-scaffold4823-augustus-gene-0.44, maker-scaffold3475-snap-gene-1.10, maker-scaffold10873-augustus-gene-0.14, maker-scaffold1994-snap-gene-1.51, maker-scaffold1963-augustus-gene-0.14, maker-scaffold14029-augustus-gene-0.18, snap_masked-scaffold8066-abinit-gene-0.24, maker-scaffold2828-snap-gene-0.36, augustus_masked-scaffold867-abinit-gene-0.1, augustus_masked-scaffold11984-abinit-gene-0.0, maker-scaffold3901-augustus-gene-1.42, maker-scaffold10865-snap-gene-0.59, snap_masked-scaffold1108-abinit-gene-0.18, maker-scaffold8182-augustus-gene-0.13, maker-scaffold1493-snap-gene-1.38, maker-scaffold12047-augustus-gene-0.34, maker-scaffold1438-augustus-gene-2.22, maker-scaffold1795-augustus-gene-0.27, maker-scaffold5345-augustus-gene-1.33, maker-scaffold6656-augustus-gene-0.12, maker-scaffold1119-augustus-gene-0.32, maker-scaffold1468-snap-gene-0.55, maker-scaffold15919-augustus-gene-0.17,
maker-scaffold4070-augustus-gene-0.20, maker-scaffold9334-snap-gene-0.32, augustus_masked-scaffold5752-abinit-gene-0.3, maker-scaffold473-snap-gene-1.31, maker-scaffold12244-snap-gene-0.15, maker-scaffold3397-augustus-gene-1.21, maker-scaffold3591-snap-gene-0.36, maker-scaffold15942-snap-gene-0.24, maker-scaffold320-augustus-gene-0.28, maker-scaffold708-augustus-gene-0.32, maker-scaffold3213-augustus-gene-1.41, maker-scaffold388-snap-gene-0.39, maker-scaffold3727-snap-gene-2.17, maker-scaffold8783-augustus-gene-0.10, maker-scaffold7349-snap-gene-1.50, maker-scaffold1808-augustus-gene-0.26, maker-scaffold23-augustus-gene-1.41, snap_masked-scaffold4391-abinit-gene-0.14, maker-scaffold4168-snap-gene-0.44, maker-scaffold3839-augustus-gene-0.20, maker-scaffold973-augustus-gene-3.36, maker-scaffold8775-augustus-gene-0.21, maker-scaffold10228-snap-gene-0.16, maker-scaffold3550-snap-gene-2.44, maker-scaffold12544-augustus-gene-0.5,
maker-scaffold5202-augustus-gene-0.39, maker-scaffold2688-augustus-gene-0.51, maker-scaffold786-augustus-gene-0.30, maker-scaffold581-snap-gene-0.12, maker-scaffold4194-augustus-gene-2.33, maker-scaffold7028-augustus-gene-0.39, maker-scaffold1515-augustus-gene-1.18, maker-scaffold8157-augustus-gene-0.20, augustus_masked-scaffold8089-abinit-gene-0.11, maker-scaffold8769-snap-gene-0.3, maker-scaffold10879-snap-gene-1.24, augustus_masked-scaffold11118-abinit-gene-0.1, maker-scaffold3442-snap-gene-0.32, maker-scaffold7379-snap-gene-0.44, maker-scaffold825-snap-gene-0.29, maker-scaffold4598-snap-gene-0.13, maker-scaffold1287-augustus-gene-0.25, maker-scaffold7613-augustus-gene-0.38, maker-scaffold2695-augustus-gene-0.31, maker-scaffold1596-augustus-gene-2.32, maker-scaffold6656-snap-gene-0.15, maker-scaffold2029-snap-gene-0.29, maker-scaffold3858-snap-gene-0.47, maker-scaffold3350-augustus-gene-0.29, snap_masked-scaffold21404-abinit-gene-0.1,
maker-scaffold15597-augustus-gene-0.13, maker-scaffold5892-augustus-gene-0.19, maker-scaffold553-augustus-gene-5.27, maker-scaffold6421-snap-gene-0.48, snap_masked-scaffold6153-abinit-gene-0.14, maker-scaffold1899-augustus-gene-1.28, maker-scaffold12077-augustus-gene-0.53, maker-scaffold5314-snap-gene-0.19, augustus_masked-scaffold2504-abinit-gene-0.5, maker-scaffold3522-snap-gene-1.62, maker-scaffold2923-snap-gene-1.43, augustus_masked-scaffold1830-abinit-gene-0.1, snap_masked-scaffold556-abinit-gene-0.19, maker-scaffold130-snap-gene-3.49, maker-scaffold1017-augustus-gene-0.23, maker-scaffold2400-augustus-gene-0.34, maker-scaffold3295-snap-gene-0.8, maker-scaffold6078-snap-gene-1.46, augustus_masked-scaffold3234-abinit-gene-0.11, maker-scaffold11605-snap-gene-0.47, snap_masked-scaffold1067-abinit-gene-1.25, maker-scaffold5974-augustus-gene-0.13, augustus_masked-scaffold1580-abinit-gene-2.3, snap_masked-scaffold10161-abinit-gene-0.24, maker-scaffold7649-augustus-gene-0.40,
maker-scaffold10818-augustus-gene-1.19, augustus_masked-scaffold3213-abinit-gene-1.1, maker-scaffold8439-augustus-gene-0.12, maker-scaffold4696-snap-gene-2.43, maker-scaffold8457-snap-gene-0.28, maker-scaffold11034-augustus-gene-0.35, maker-scaffold836-snap-gene-1.15, maker-scaffold13343-snap-gene-0.9, augustus_masked-scaffold3724-abinit-gene-0.8, maker-scaffold366-snap-gene-1.60, maker-scaffold4585-augustus-gene-1.32, maker-scaffold100-snap-gene-1.56, maker-scaffold6771-augustus-gene-0.41, maker-scaffold629-snap-gene-1.34, maker-scaffold3674-augustus-gene-1.32, maker-scaffold2400-augustus-gene-0.32, maker-scaffold3244-snap-gene-0.40, augustus_masked-scaffold3971-abinit-gene-0.2, maker-scaffold9044-snap-gene-0.24, augustus_masked-scaffold3250-abinit-gene-0.8, maker-scaffold9162-snap-gene-0.59, maker-scaffold4643-snap-gene-0.12, maker-scaffold5609-augustus-gene-0.34, maker-scaffold3378-augustus-gene-1.41, maker-scaffold10508-snap-gene-0.30
